Paenibacillus mucilaginosus KNP414

Carbohydrate-active enzymes of this genome, by CAZy family (locus or protein name [GenBank protein]).
Taxonomy ID: 1036673
Lineage: cellular organisms; Bacteria; Bacillati; Bacillota; Bacilli; Caryophanales; Paenibacillaceae; Paenibacillus; Paenibacillus mucilaginosus
Glycoside Hydrolases (GH) in 243 proteins; GlycosylTransferases (GT) in 64 proteins; Polysaccharide Lyases (PL) in 36 proteins; Carbohydrate Esterases (CE) in 30 proteins; Auxiliary Activitys (AA) in 1 proteins; Carbohydrate-Binding Modules (CBM) in 105 proteins

GH1
  KNP414_02540 (BglC) [AEI41101.1]
  KNP414_03345 (BglA) [AEI41903.1]
  β-glucosidase (BglPm; KNP414_03656) [AEI42200.1]
  KNP414_03863 (fragment) [AEI42401.1]
GH2
  KNP414_01733 [AEI40295.1]
  KNP414_02071 [AEI40632.1]
  KNP414_02384 [AEI40945.1]
  KNP414_02524 [AEI41085.1]
  KNP414_03153 [AEI41711.1]
  KNP414_03298 [AEI41856.1]
  KNP414_04218 [AEI42750.1]
  KNP414_04264 [AEI42796.1]
  KNP414_04733 (LacZ) [AEI43263.1]
  KNP414_04873 [AEI43399.1]
  KNP414_05990 (BgaM) [AEI44514.1]
  KNP414_01718 [AEI40280.1]
  KNP414_02241 [AEI40802.1]
  KNP414_04766 [AEI43296.1]
GH2+CBM32+CBM32
  KNP414_04216 [AEI42748.1]
GH3
  KNP414_00355 [AEI38980.1]
  KNP414_01382 (BglB) [AEI39946.1]
  KNP414_01385 [AEI39949.1]
  KNP414_01844 [AEI40406.1]
  KNP414_02111 (Nag3) [AEI40672.1]
  KNP414_06653 [AEI45172.1]
GH3+CBM6
  KNP414_04223 [AEI42755.1]
  KNP414_05526 [AEI44050.1]
GH3+CBM6+GH30+CBMnc+CBM6+CBM6+CBM6
  KNP414_03467 [AEI42025.1]
GH4
  KNP414_00697 (MelA) [AEI39287.1]
  KNP414_00960 [AEI39550.1]
  KNP414_01552 (Mela2) [AEI40116.1]
GH5
  KNP414_01469 [AEI40033.1]
  KNP414_01789 [AEI40351.1]
  KNP414_04915 (Msn1) [AEI43440.1]
GH5+CBM13
  KNP414_04222 [AEI42754.1]
  KNP414_04275 [AEI42807.1]
GH5+CBM3
  KNP414_06148 [AEI44672.1]
GH5+CBM66
  KNP414_05546 [AEI44070.1]
GH6+CBM3
  KNP414_06149 [AEI44673.1]
GH8
  KNP414_05090 [AEI43614.1]
  KNP414_01739 [AEI40301.1]
GH9
  KNP414_01876 [AEI40438.1]
GH9+CBM3
  KNP414_04637 [AEI43167.1]
GH10
  KNP414_00939 [AEI39529.1]
  KNP414_03480 (XynB) [AEI42038.1]
  KNP414_05034 [AEI43558.1]
GH11
  KNP414_03341 (Xyna2) [AEI41899.1]
GH12
  KNP414_04917 [AEI43442.1]
GH13
  KNP414_02140 (MalL) [AEI40701.1]
  KNP414_03097 (Mall2) [AEI41655.1]
  KNP414_03939 [AEI42477.1]
  KNP414_05337 (Mall3) [AEI43861.1]
  KNP414_07386 (Mall4) [AEI45890.1]
  KNP414_02239 (fragment) [AEI40800.1]
  KNP414_02633 + KNP414_02634 [AEI41194.1]
GH14+CBM20
  KNP414_01451 [AEI40015.1]
GH14+CBM25+CBM25+GH13
  KNP414_01446 [AEI40010.1]
GH15
  KNP414_00754 [AEI39344.1]
  KNP414_01544 [AEI40108.1]
GH16
  KNP414_03106 [AEI41664.1]
  KNP414_03868 (GluB) [AEI42406.1]
GH16+CBM13
  KNP414_05430 [AEI43954.1]
GH16+CBM4+CBM4+CBM4+CBM4
  KNP414_05018 [AEI43543.1]
GH18
  KNP414_01033 [AEI39623.1]
  KNP414_02874 [AEI41433.1]
  KNP414_03743 [AEI42282.1]
  KNP414_06138 [AEI44662.1]
  KNP414_07416 [AEI45920.1]
GH20
  KNP414_03214 [AEI41772.1]
GH23
  KNP414_01304 [AEI39869.1]
  KNP414_04102 [AEI42635.1]
GH26
  KNP414_04130 [AEI42662.1]
  KNP414_05047 [AEI43571.1]
GH26+CBM23+CBM59
  KNP414_01327 [AEI39891.1]
GH26+CBM59
  KNP414_02114 [AEI40675.1]
GH27
  KNP414_06099 [AEI44623.1]
GH28
  KNP414_03854 [AEI42392.1]
  KNP414_06146 [AEI44670.1]
  KNP414_07814 [AEI46300.1]
  KNP414_02001 [AEI40562.1]
GH29
  KNP414_04217 [AEI42749.1]
  KNP414_04751 [AEI43281.1]
GH30
  KNP414_05226 [AEI43750.1]
GH30+CBM6+CBM22
  KNP414_03335 [AEI41893.1]
GH31
  KNP414_00389 (YicI) [AEI39014.1]
  KNP414_01697 [AEI40259.1]
  KNP414_02269 [AEI40830.1]
  KNP414_03203 [AEI41761.1]
  KNP414_04783 (Yici2) [AEI43313.1]
GH32
  KNP414_01968 [AEI40529.1]
  KNP414_03600 [AEI42144.1]
  KNP414_01882 [AEI40444.1]
  KNP414_01965 [AEI40526.1]
  KNP414_02015 [AEI40576.1]
GH32+CBM38+CBM38
  KNP414_01886 [AEI40448.1]
GH33
  KNP414_04746 [AEI43276.1]
  KNP414_04748 [AEI43278.1]
GH35
  KNP414_03158 [AEI41716.1]
  KNP414_05236 [AEI43760.1]
  KNP414_06280 (Glb1) [AEI44801.1]
GH36
  KNP414_04679 [AEI43209.1]
  KNP414_06343 [AEI44864.1]
GH38
  KNP414_01763 [AEI40325.1]
GH39
  KNP414_01380 [AEI39944.1]
  KNP414_01820 [AEI40382.1]
GH42
  KNP414_02192 [AEI40753.1]
  KNP414_02250 [AEI40811.1]
  KNP414_04731 [AEI43261.1]
  KNP414_06892 [AEI45410.1]
GH43
  KNP414_02260 [AEI40821.1]
  KNP414_02486 (AbnA) [AEI41047.1]
  KNP414_03331 (XsA) [AEI41889.1]
  KNP414_05087 [AEI43611.1]
  KNP414_05325 (YxiA) [AEI43849.1]
  KNP414_06086 [AEI44610.1]
  KNP414_06090 [AEI44614.1]
  KNP414_06158 [AEI44682.1]
  KNP414_01843 [AEI40405.1]
  KNP414_06207 [AEI44730.1]
GH43+CBM13
  KNP414_00689 [AEI39279.1]
  KNP414_04639 [AEI43169.1]
  KNP414_07233 [AEI45743.1]
GH43+CBM32
  KNP414_07436 [AEI45940.1]
GH43+CBM42
  KNP414_02342 [AEI40903.1]
  KNP414_04658 [AEI43188.1]
  KNP414_05874 [AEI44398.1]
  KNP414_06206 [AEI44729.1]
GH43+CBM6+CBM36
  KNP414_04357 (XynD) [AEI42889.1]
GH43+CBM91
  KNP414_01696 [AEI40258.1]
  KNP414_04221 [AEI42753.1]
  KNP414_04414 [AEI42946.1]
  KNP414_04444 (Xynb2) [AEI42975.1]
  KNP414_06119 [AEI44643.1]
  KNP414_07818 [AEI46304.1]
  KNP414_01909 (fragment) [AEI40471.1]
  KNP414_06115 [AEI44639.1]
GH48+CBM3
  KNP414_06185 [AEI44708.1]
GH50
  KNP414_02334 [AEI40895.1]
  KNP414_02457 [AEI41018.1]
GH50+CBM9
  KNP414_00305 [AEI38930.1]
GH51
  KNP414_05326 (Xsa2) [AEI43850.1]
  KNP414_06189 (Xsa3) [AEI44712.1]
  KNP414_06388 (AbfA) [AEI44909.1]
GH52
  KNP414_02079 (XylA) [AEI40640.1]
GH53
  KNP414_02199 [AEI40760.1]
GH53+CBM61
  KNP414_02188 [AEI40749.1]
GH57+GT4
  KNP414_00757 [AEI39347.1]
GH59
  KNP414_04500 [AEI43030.1]
GH66+CBM35+CBM35+CBM35+CBM35+CBM35
  KNP414_02144 [AEI40705.1]
GH66+CBM61
  KNP414_02146 [AEI40707.1]
GH67
  KNP414_02080 (AguA) [AEI40641.1]
GH73
  KNP414_03415 [AEI41973.1]
GH74
  KNP414_04231 [AEI42763.1]
  KNP414_05400 [AEI43924.1]
GH74+CBM3
  KNP414_05161 (Xeg74) [AEI43685.1]
GH74+GH5+CBM46
  KNP414_04220 [AEI42752.1]
GH78
  KNP414_01846 [AEI40408.1]
  KNP414_01849 [AEI40411.1]
  KNP414_02108 [AEI40669.1]
  KNP414_02275 [AEI40836.1]
  KNP414_03204 [AEI41762.1]
  KNP414_03658 [AEI42202.1]
  KNP414_04381 (fragment) [AEI42913.1]
  KNP414_04752 [AEI43282.1]
  KNP414_04757 [AEI43287.1]
  KNP414_05942 [AEI44466.1]
GH81+CBM56
  KNP414_06014 [AEI44538.1]
GH88
  KNP414_01698 [AEI40260.1]
  KNP414_01711 [AEI40273.1]
  KNP414_01756 [AEI40318.1]
  KNP414_03761 (UgL) [AEI42300.1]
  KNP414_07261 [AEI45771.1]
  KNP414_02169 [AEI40730.1]
GH95
  KNP414_03788 [AEI42327.1]
  KNP414_04288 [AEI42820.1]
  KNP414_04615 [AEI43145.1]
  KNP414_04737 [AEI43267.1]
  KNP414_04749 [AEI43279.1]
  KNP414_06093 [AEI44617.1]
GH105
  KNP414_01989 (YesR) [AEI40550.1]
  KNP414_01995 [AEI40556.1]
  KNP414_03566 [AEI42110.1]
  KNP414_03782 (Yesr2) [AEI42321.1]
  KNP414_05634 (YteR) [AEI44158.1]
  KNP414_05637 (Yesr3) [AEI44161.1]
  KNP414_06293 [AEI44814.1]
  KNP414_07410 [AEI45914.1]
  KNP414_00858 [AEI39448.1]
  KNP414_07815 (Yter2) [AEI46301.1]
GH106
  KNP414_01994 [AEI40555.1]
  KNP414_04730 [AEI43260.1]
  KNP414_04765 (fragment) [AEI43295.1]
  KNP414_02321 [AEI40882.1]
GH113
  KNP414_02125 [AEI40686.1]
  KNP414_04678 (fragment) [AEI43208.1]
GH115
  KNP414_02032 [AEI40593.1]
GH119+CBM25+CBM20
  KNP414_00417 [AEI39042.1]
GH127
  KNP414_05037 [AEI43561.1]
  KNP414_02297 [AEI40858.1]
GH130
  KNP414_03490 (fragment) [AEI42048.1]
  KNP414_02123 [AEI40684.1]
  KNP414_01556 [AEI40120.1]
  KNP414_02374 [AEI40935.1]
GH137
  KNP414_04756 (fragment) [AEI43286.1]
GH138
  KNP414_04750 [AEI43280.1]
GH146
  KNP414_02226 [AEI40787.1]
  KNP414_01710 [AEI40272.1]
GH151
  KNP414_04763 [AEI43293.1]
GH154
  KNP414_01671 [AEI40234.1]
  KNP414_01755 [AEI40317.1]
  KNP414_02165 [AEI40726.1]
GHnc
  KNP414_02153 [AEI40714.1]
  KNP414_01795 [AEI40357.1]
  KNP414_06357 [AEI44878.1]
  KNP414_01788 [AEI40350.1]
  KNP414_04732 [AEI43262.1]
  KNP414_04215 [AEI42747.1]
GT1
  KNP414_07315 [AEI45825.1]
  KNP414_00952 + KNP414_00953 [AEI39542.1]
GT2
  KNP414_06536 [AEI45057.1]
  KNP414_00634 (YkoT) [AEI39238.1]
  KNP414_00732 [AEI39322.1]
  KNP414_00966 (YdaM) [AEI39556.1]
  KNP414_02932 [AEI41490.1]
  KNP414_06123 [AEI44647.1]
  KNP414_06128 [AEI44652.1]
  KNP414_06532 [AEI45053.1]
  KNP414_06537 [AEI45058.1]
  KNP414_07146 [AEI45656.1]
  KNP414_07922 [AEI46407.1]
  KNP414_06538 (fragment) [AEI45059.1]
  KNP414_06723 [AEI45242.1]
GT2+GT4
  KNP414_00622 [AEI39226.1]
  KNP414_00625 [AEI39229.1]
GT4
  KNP414_00623 [AEI39227.1]
  KNP414_00731 [AEI39321.1]
  KNP414_00948 [AEI39538.1]
  KNP414_00950 [AEI39540.1]
  KNP414_01654 [AEI40217.1]
  KNP414_02819 [AEI41379.1]
  KNP414_03316 [AEI41874.1]
  KNP414_03488 [AEI42046.1]
  KNP414_03556 [AEI42100.1]
  KNP414_04255 [AEI42787.1]
  KNP414_06362 [AEI44883.1]
  KNP414_06542 [AEI45063.1]
  KNP414_06549 [AEI45070.1]
  KNP414_06729 [AEI45248.1]
  KNP414_06733 [AEI45252.1]
  KNP414_06734 [AEI45253.1]
  KNP414_06737 [AEI45256.1]
  KNP414_06764 [AEI45283.1]
  KNP414_03313 [AEI41871.1]
  KNP414_06129 [AEI44653.1]
  KNP414_06540 [AEI45061.1]
  KNP414_06727 [AEI45246.1]
  KNP414_06736 [AEI45255.1]
  KNP414_07051 [AEI45563.1]
  KNP414_07234 (fragment) [AEI45744.1]
GT5
  KNP414_02862 (GlgA) [AEI41421.1]
GT26
  KNP414_00450 [AEI39075.1]
GT27
  KNP414_04605 [AEI43135.1]
GT28
  KNP414_00359 [AEI38984.1]
  KNP414_04064 (MurG) [AEI42597.1]
  KNP414_00729 [AEI39319.1]
GT35
  KNP414_03628 [AEI42172.1]
GT51
  KNP414_07660 [AEI46146.1]
  KNP414_02900 [AEI41458.1]
  KNP414_03907 [AEI42445.1]
  KNP414_06220 [AEI44743.1]
  KNP414_07697 [AEI46183.1]
GT119
  KNP414_04065 [AEI42598.1]
  KNP414_03898 [AEI42436.1]
  KNP414_06443 [AEI44964.1]
  KNP414_07711 [AEI46197.1]
GTnc
  KNP414_06726 [AEI45245.1]
  KNP414_02431 [AEI40992.1]
  KNP414_06131 [AEI44655.1]
PL1
  KNP414_00435 [AEI39060.1]
  KNP414_03678 [AEI42217.1]
  KNP414_04886 [AEI43411.1]
  KNP414_00866 [AEI39456.1]
  KNP414_04657 [AEI43187.1]
PL1+CBM108
  KNP414_03789 [AEI42328.1]
  KNP414_04684 [AEI43214.1]
  KNP414_01910 (fragment) [AEI40472.1]
PL1+CBM108+CE8
  KNP414_06120 [AEI44644.1]
PL1+CBM6
  KNP414_04432 (Xynd2) [AEI42963.1]
PL3
  KNP414_00430 (PelA) [AEI39055.1]
PL4
  KNP414_05005 [AEI43530.1]
PL8
  KNP414_05560 [AEI44084.1]
  KNP414_02262 [AEI40823.1]
PL8+CBM96
  KNP414_05237 [AEI43761.1]
PL9
  KNP414_00437 [AEI39062.1]
PL9+CEnc
  KNP414_04820 [AEI43346.1]
PL10
  KNP414_05477 [AEI44001.1]
PL11
  KNP414_00710 [AEI39300.1]
  KNP414_05625 (YesW) [AEI44149.1]
  KNP414_06134 (Yesw2) [AEI44658.1]
  KNP414_01999 [AEI40560.1]
  KNP414_02053 [AEI40614.1]
  KNP414_04289 (fragment) [AEI42821.1]
PL11+CE12+CE12
  KNP414_05357 [AEI43881.1]
PL26
  KNP414_05626 [AEI44150.1]
  KNP414_04824 [AEI43350.1]
PL33
  KNP414_00892 [AEI39482.1]
PL38
  KNP414_00945 [AEI39535.1]
PLnc
  KNP414_03947 (fragment) [AEI42485.1]
  KNP414_04843 [AEI43369.1]
PLnc+CBM16
  KNP414_01747 [AEI40309.1]
  KNP414_01750 [AEI40312.1]
CE4
  KNP414_00594 [AEI39198.1]
  KNP414_01394 [AEI39958.1]
  KNP414_03518 [AEI42062.1]
  KNP414_05504 [AEI44028.1]
  KNP414_05764 [AEI44288.1]
  KNP414_07332 [AEI45842.1]
  KNP414_07490 [AEI45984.1]
CE7
  KNP414_02127 [AEI40688.1]
  KNP414_06020 [AEI44544.1]
  KNP414_06633 [AEI45153.1]
CE8
  KNP414_03491 [AEI42049.1]
  KNP414_06222 [AEI44745.1]
  KNP414_07184 [AEI45694.1]
  KNP414_01911 (fragment) [AEI40473.1]
  KNP414_04621 [AEI43151.1]
CE8+PL1
  KNP414_07924 [AEI46409.1]
CE8+PL1+CBM108
  KNP414_04708 (PlyC) [AEI43238.1]
CE9
  KNP414_01092 [AEI39660.1]
CE12
  KNP414_02322 (YesY) [AEI40883.1]
  KNP414_03413 [AEI41971.1]
  KNP414_04622 [AEI43152.1]
  KNP414_05333 (YxiM) [AEI43857.1]
  KNP414_06192 [AEI44715.1]
  KNP414_01988 [AEI40549.1]
  KNP414_05636 [AEI44160.1]
CE14
  KNP414_02818 [AEI41378.1]
AA10+CBM5
  KNP414_05223 [AEI43747.1]
CBM9+CEnc
  KNP414_04340 [AEI42872.1]
CBM12+GH18
  KNP414_00248 [AEI38889.1]
  KNP414_01001 [AEI39591.1]
  KNP414_05494 [AEI44018.1]
CBM22+CBM22+GH10+CBM9
  KNP414_04567 [AEI43097.1]
CBM22+GH10+CBM3
  KNP414_04636 [AEI43166.1]
CBM22+GH10+CBM9+CBM9
  KNP414_04346 [AEI42878.1]
CBM25+CBM25+GH13
  KNP414_02129 [AEI40690.1]
CBM30+CBM30+CBM30
  KNP414_01467 [AEI40031.1]
CBM32
  KNP414_03548 (AmyB) [AEI42092.1]
CBM32+CBM32+GH81+CBM32
  KNP414_06274 (Eng1) [AEI44796.1]
CBM34+GH13
  KNP414_04471 [AEI43001.1]
  KNP414_07474 [AEI45977.1]
CBM34+GH13+CBM20
  KNP414_05579 [AEI44103.1]
CBM35+CBM35+PLnc+CBM9
  KNP414_01749 [AEI40311.1]
CBM35+GH26
  KNP414_04681 [AEI43211.1]
CBM35+GH26+CBM3
  KNP414_04638 [AEI43168.1]
CBM38+CBM38+CBM38+CBM38+GH32+CBM38
  KNP414_01883 [AEI40445.1]
CBM48
  KNP414_01257 [AEI39822.1]
CBM48+GH13
  KNP414_02859 (GlgB) [AEI41418.1]
  KNP414_07223 [AEI45733.1]
CBM50
  KNP414_06883 [AEI45401.1]
  KNP414_07378 [AEI45885.1]
CBM50+CBM50
  KNP414_03048 [AEI41606.1]
  KNP414_06423 [AEI44944.1]
CBM50+CBM50+GH18
  KNP414_00282 (YaaH) [AEI38907.1]
CBM54+GH16+CBM4+CBM4+CBM6+CBM4+CBM4
  KNP414_03864 [AEI42402.1]
CBM54+GH26+CBM27+CBM23+CBM59
  KNP414_02118 [AEI40679.1]
CBM66+CBM66+GH32
  KNP414_01969 [AEI40530.1]
CBM96+CBM6
  KNP414_01692 [AEI40254.1]
CBM96+GH50
  KNP414_06971 [AEI45483.1]
CBM96+GH50+CBM9
  KNP414_00310 [AEI38935.1]
CBMnc+GH50
  KNP414_06972 [AEI45484.1]